SNN
Organism: Homo sapiens
Evidence: text mining, prediction, high-throughput screens or automatic expansion of pathway diagrams; not curated as such by hand
Identifier: O75324
Protein name: Stannin

Text-mined or predicted regulation:
CSNK1E (Casein kinase I isoform epsilon) acts on SNN [NetworKIN; PMID 17570479]
MAPK8 (Mitogen-activated protein kinase 8) acts on SNN [NetworKIN; PMID 17570479]
Transcription factors without a cited paper, each regulates transcription of SNN: CEBPA, CTCF, EGR1, ETS1, FOS, FOXA1, GATA3, HNF4A, MITF, STAT1, TFAP2C [PAZAR, DoRothEA confidence D]; E2F1 [HOCOMOCO, PAZAR, DoRothEA confidence C]
Phosphorylation at Ser49 by CSNK1E [KEA; PMID 17570479]